A KEGG organism pathway
Organism: Trueperella bernardiae (Prokaryotes > Bacteria > Actinomycetota > Trueperella)
Projected from a reference pathway through KEGG orthologs, so not all of it need apply to this organism.
Only part of this genome's gene assignments is listed here.

Genes:
  QPC17_01410: isocitrate dehydrogenase [K00031; EC 1.1.1.42]
  QPC17_02830: long-chain-fatty-acid---CoA ligase [K01897; EC 6.2.1.3]
  QPC17_03300: long-chain-fatty-acid---CoA ligase [K01897; EC 6.2.1.3]
  QPC17_05770: long-chain-fatty-acid---CoA ligase [K01897; EC 6.2.1.3]
  nudC (QPC17_06560): NAD+ diphosphatase [K03426; EC 3.6.1.22]

This pathway is Peroxisome - Trueperella bernardiae.
KEGG pathway tber04146
Class: Cellular Processes > Transport and catabolism
